Organism: Pontixanthobacter rizhaonensis. Proteins placed by automatic annotation (unreviewed entries).

Member: glucose-6-phosphate isomerase (EC 5.3.1.9). Genes: pgi (HKD42_03595, A0A848QK11)
  alpha-D-glucose 6-phosphate = beta-D-fructose 6-phosphate [RHEA:11816]
Member: triose-phosphate isomerase (EC 5.3.1.1). Genes: tpiA (HKD42_05335, A0A848QMU7)
  D-glyceraldehyde 3-phosphate = dihydroxyacetone phosphate [RHEA:18585]
Member: phosphoenolpyruvate carboxykinase (ATP) (EC 4.1.1.49). Genes: pckA (HKD42_02165, A0A848QEH0)
  oxaloacetate + ATP = phosphoenolpyruvate + ADP + CO2 [RHEA:18617]

Pathway: gluconeogenesis (carbohydrate biosynthesis) in Pontixanthobacter rizhaonensis.
